A KEGG organism pathway
Organism: Caballeronia insecticola (Prokaryotes > Bacteria > Betaproteobacteria > Caballeronia)
The steps and any description are KEGG's general ones. This genome's genes are matched to them by orthology.

## Reactions
* 1,2-Diacyl-sn-glycerol => Phosphatidate. ATP + 1,2-Diacyl-sn-glycerol <=> ADP + Phosphatidate (R02240, EC 2.7.1.107). Catalysed by diacylglycerol kinase (ATP): BRPE64_ACDS14570, BRPE64_ACDS18440.
* sn-Glycerol 3-phosphate <=> Glycerone phosphate. sn-Glycerol 3-phosphate + NAD+ <=> Glycerone phosphate + NADH + H+ (R00842, EC 1.1.1.94). Catalysed by glycerol-3-phosphate dehydrogenase (NAD(P)+): gpsA (BRPE64_ACDS02000).
* 1-Acyl-sn-glycerol 3-phosphate => Phosphatidate. Phosphatidate + CoA <=> 1-Acyl-sn-glycerol 3-phosphate + Acyl-CoA (R02241, EC 2.3.1.51). Catalysed by 1-acyl-sn-glycerol-3-phosphate acyltransferase: BRPE64_ACDS04150, BRPE64_ACDS22040, BRPE64_BCDS03710.
* sn-Glycerol 3-phosphate <=> Glycerone phosphate. sn-Glycerol 3-phosphate + NADP+ <=> Glycerone phosphate + NADPH + H+ (R00844, EC 1.1.1.94). Catalysed by glycerol-3-phosphate dehydrogenase (NAD(P)+): gpsA.
* sn-Glycerol 3-phosphate <=> Glycerone phosphate. sn-Glycerol 3-phosphate + FAD <=> Glycerone phosphate + FADH2 (R00848, EC 1.1.5.3). Catalysed by glycerol-3-phosphate dehydrogenase: glpD (BRPE64_CCDS00380).
* sn-Glycerol 3-phosphate => 1-Acyl-sn-glycerol 3-phosphate. Acyl phosphate + sn-Glycerol 3-phosphate <=> 1-Acyl-sn-glycerol 3-phosphate + Orthophosphate (R12241, EC 2.3.1.275). Catalysed by acyl phosphate:glycerol-3-phosphate acyltransferase: BRPE64_ACDS22570.

## Other genes on the map
* BRPE64_BCDS11650: phospholipase

The pathway described above: Glycerophospholipid metabolism - Caballeronia insecticola
KEGG pathway buo00564
Class: Metabolism > Lipid metabolism

## Modules complete in this genome
* Phosphatidylethanolamine (PE) biosynthesis, PA => PS => PE (M00093)
